Organism: Chenopodium quinoa
Source: MapMan bin assignment (MapMan store resource 546)

Core components (7):
aur62000152-ra, aur62011620-ra, aur62014174-ra, aur62016435-ra, aur62031275-ra, aur62039531-ra, aur62039863-ra

Peripheral components (11):
aur62020041-ra, aur62029865-ra, aur62043127-ra, aur62025851-ra, aur62001736-ra, aur62018227-ra, aur62003753-ra, aur62018552-ra, aur62002042-ra, aur62039165-ra, aur62020867-ra

MapMan bin: RNA processing > RNA homeostasis > Exon Junction complex (EJC)
Identifier: 16.4.5
Parent bin: RNA processing > RNA homeostasis
Child terms with annotated genes: RNA processing > RNA homeostasis > Exon Junction complex (EJC) > core components (7); RNA processing > RNA homeostasis > Exon Junction complex (EJC) > peripheral components (11)
